MapMan bin: Chromatin organisation > post-translational histone modification > histone deacetylation > HD1 histone deacetylase family > class-I histone deacetylase activities > SNL-HDA19 histone deacetylase complex > associated component SAP30
Species: Sequoiadendron giganteum
Database: MapMan bin assignment (PLAZA 5.0)
Identifier: 12.3.2.1.1.2.4
Parent bin: Chromatin organisation > post-translational histone modification > histone deacetylation > HD1 histone deacetylase family > class-I histone deacetylase activities > SNL-HDA19 histone deacetylase complex

Genes assigned to this bin (5):
SEGI_01522, SEGI_41171, SEGI_28415, SEGI_11329, SEGI_11083
